A KEGG organism pathway
Organism: Paenibacillus lutimineralis (Prokaryotes > Bacteria > Bacilli > Paenibacillus)
Genes are placed on KEGG's reference pathway by orthology. The organism may not use every step.

## Genes
- secD (EI981_22540): protein translocase subunit SecD [K03072]
- secF (EI981_22535): protein translocase subunit SecF [K03074]
- secE (EI981_25580): preprotein translocase subunit SecE [K03073]
- secG (EI981_01075): preprotein translocase subunit SecG [K03075]
- secY (EI981_25400): preprotein translocase subunit SecY [K03076]
- yajC (EI981_22560): preprotein translocase subunit YajC [K03210]
- yidC (EI981_28860): membrane protein insertase YidC [K03217]
- secA2 (EI981_14845): accessory Sec system translocase SecA2 [K03070; EC 7.4.2.8]
- secA (EI981_26185): preprotein translocase subunit SecA [K03070; EC 7.4.2.8]
- ftsY (EI981_17995): signal recognition particle-docking protein FtsY [K03110]
- EI981_17980: signal recognition particle protein [K03106; EC 3.6.5.4]
- EI981_06130: twin-arginine translocase TatA/TatE family subunit [K03116]
- EI981_06275: twin-arginine translocase TatA/TatE family subunit [K03116]
- tatC (EI981_06280): twin-arginine translocase subunit TatC [K03118]

The pathway described above: Bacterial secretion system - Paenibacillus lutimineralis
KEGG pathway plut03070
Class: Environmental Information Processing > Membrane transport
